Organism: Archaeoglobus sulfaticallidus PM70-1. Proteins placed by automatic annotation (unreviewed entries).

Sub-pathway: L-tryptophan from chorismate
Step 1 of 5: anthranilate synthase (EC 4.1.3.27). Genes: trpE (Asulf_00647, N0BKG0)
  chorismate + L-glutamine = anthranilate + pyruvate + L-glutamate + H(+) [RHEA:21732]
Step 2 of 5: anthranilate phosphoribosyltransferase (EC 2.4.2.18). Genes: trpD (Asulf_00646, N0BAM2)
  N-(5-phospho-beta-D-ribosyl)anthranilate + diphosphate = 5-phospho-alpha-D-ribose 1-diphosphate + anthranilate [RHEA:11768]
Step 3 of 5: phosphoribosylanthranilate isomerase (EC 5.3.1.24). Genes: trpF (Asulf_00649, N0BEH2)
  N-(5-phospho-beta-D-ribosyl)anthranilate = 1-(2-carboxyphenylamino)-1-deoxy-D-ribulose 5-phosphate [RHEA:21540]
Step 4 of 5: indole-3-glycerol-phosphate synthase (EC 4.1.1.48). Genes: Asulf_00645 (N0BCE3)
  1-(2-carboxyphenylamino)-1-deoxy-D-ribulose 5-phosphate + H(+) = (1S,2R)-1-C-(indol-3-yl)glycerol 3-phosphate + CO2 + H2O [RHEA:23476]
Step 5 of 5: tryptophan synthase (EC 4.2.1.20). Genes: trpA (Asulf_00651, N0BAM8), trpB (Asulf_00650, N0BCE5), trpB (Asulf_00269, N0BDG9)
  (1S,2R)-1-C-(indol-3-yl)glycerol 3-phosphate + L-serine = D-glyceraldehyde 3-phosphate + L-tryptophan + H2O [RHEA:10532]

Pathway: L-tryptophan biosynthesis (amino-acid biosynthesis) in Archaeoglobus sulfaticallidus PM70-1.
